Ribosome - Utexia brackfieldae
KEGG pathway ubr03010
Organism: Utexia brackfieldae (Prokaryotes > Bacteria > other Gammaproteobacteria > Utexia)
The steps and any description are KEGG's general ones. This genome's genes are matched to them by orthology.
Only part of this genome's gene assignments is listed here.
Class: Genetic Information Processing > Translation

## Genes
  rplA (RHO15_00835): large subunit ribosomal protein L1 [K02863]
  rplJ (RHO15_00830): large subunit ribosomal protein L10 [K02864]
  rplK (RHO15_00840): large subunit ribosomal protein L11 [K02867]
  rplM (RHO15_04760): 50S ribosomal protein L13 [K02871]
  rplN (RHO15_02065): large subunit ribosomal protein L14 [K02874]
  rplO (RHO15_02110): large subunit ribosomal protein L15 [K02876]
  rplP (RHO15_02050): large subunit ribosomal protein L16 [K02878]
  rplQ (RHO15_02145): large subunit ribosomal protein L17 [K02879]
  rplR (RHO15_02095): large subunit ribosomal protein L18 [K02881]
  rplB (RHO15_02030): large subunit ribosomal protein L2 [K02886]
  rplT (RHO15_04695): large subunit ribosomal protein L20 [K02887]
  rplU (RHO15_00670): large subunit ribosomal protein L21 [K02888]
  rplV (RHO15_02040): large subunit ribosomal protein L22 [K02890]
  rplW (RHO15_02025): large subunit ribosomal protein L23 [K02892]
  rplX (RHO15_02070): large subunit ribosomal protein L24 [K02895]
  rplY (RHO15_03945): large subunit ribosomal protein L25 [K02897]
  rpmA (RHO15_00675): large subunit ribosomal protein L27 [K02899]
  rpmB (RHO15_02595): large subunit ribosomal protein L28 [K02902]
  rpmC (RHO15_02055): large subunit ribosomal protein L29 [K02904]
  rplC (RHO15_02015): large subunit ribosomal protein L3 [K02906]
  rpmD (RHO15_02105): large subunit ribosomal protein L30 [K02907]
  rpmE (RHO15_01920): large subunit ribosomal protein L31 [K02909]
  rpmF (RHO15_03685): large subunit ribosomal protein L32 [K02911]
  rpmG (RHO15_02600): large subunit ribosomal protein L33 [K02913]
  rpmH (RHO15_00075): large subunit ribosomal protein L34 [K02914]
  rpmI (RHO15_04690): large subunit ribosomal protein L35 [K02916]
  rpmJ (RHO15_02120): large subunit ribosomal protein L36 [K02919]
  rplE (RHO15_02075): large subunit ribosomal protein L5 [K02931]
  rplL (RHO15_00825): large subunit ribosomal protein L7/L12 [K02935]
  rplI (RHO15_05300): large subunit ribosomal protein L9 [K02939]
  rpsA (RHO15_08785): small subunit ribosomal protein S1 [K02945]
  rpsK (RHO15_02130): small subunit ribosomal protein S11 [K02948]
  rpsL (RHO15_02805): small subunit ribosomal protein S12 [K02950]
  rpsM (RHO15_02125): small subunit ribosomal protein S13 [K02952]
  rpsN (RHO15_02080): small subunit ribosomal protein S14 [K02954]
  rpsO (RHO15_03600): small subunit ribosomal protein S15 [K02956]
  rpsP (RHO15_10205): small subunit ribosomal protein S16 [K02959]
  rpsQ (RHO15_02060): small subunit ribosomal protein S17 [K02961]
  rpsR (RHO15_05295): small subunit ribosomal protein S18 [K02963]
  rpsS (RHO15_02035): small subunit ribosomal protein S19 [K02965]
  rpsB (RHO15_01360): small subunit ribosomal protein S2 [K02967]
  rpsU (RHO15_00225): small subunit ribosomal protein S21 [K02970]
  rpsC (RHO15_02045): small subunit ribosomal protein S3 [K02982]
  rpsD (RHO15_02135): small subunit ribosomal protein S4 [K02986]
  rpsE (RHO15_02100): small subunit ribosomal protein S5 [K02988]
  rpsF (RHO15_05285): small subunit ribosomal protein S6 [K02990]
  rpsG (RHO15_02800): small subunit ribosomal protein S7 [K02992]
  rpsH (RHO15_02085): small subunit ribosomal protein S8 [K02994]
  rpsI (RHO15_04765): small subunit ribosomal protein S9 [K02996]
